Biosynthesis of unsaturated fatty acids in Ornithorhynchus anatinus
Subsystem of Path2Models BMID000000141074, a genome-scale metabolic model of Ornithorhynchus anatinus. It holds 29 reactions and 22 genes.
The model assigns no subsystems; reactions are grouped by the KEGG pathway of their KEGG reaction, so a group may be only a fragment of its pathway. Arrows are two-way because the pipeline did not curate directions.

- H2O + palmitoyl-CoA ⇌ H(+) + palmitate + CoA in the intracellular. Palmitoyl-CoA hydrolase (EC 3.1.2.2, 3.1.2.22), encoded by PPT1 or PPT2 or ACOT7 or LOC100091099 or LOC100091117 or ACSL4 or ACSL1 or ACSL6 or ACSL3 or ACSL5 or ACSBG2.
- CoA + (6Z,9Z,12Z,15Z,18Z)-3-Oxotetracosapenta-6,9,12,15,18-enoyl-CoA ⇌ acetyl-CoA(4-) + (4Z,7Z,10Z,13Z,16Z)-Docosapentaenoyl-CoA in the intracellular. R07953 (EC 2.3.1.16), encoded by ACAA1.
- CoA + (6Z,9Z,12Z,15Z,18Z,21Z)-3-Oxotetracosahexa-6,9,12,15,18,21-enoyl-CoA ⇌ acetyl-CoA(4-) + (4Z,7Z,10Z,13Z,16Z,19Z)-Docosahexaenoyl-CoA in the intracellular. R07937 (EC 2.3.1.16, 2.8.3.8), encoded by ACAA1.
- H2O + (4Z,7Z,10Z,13Z,16Z,19Z)-Docosahexaenoyl-CoA ⇌ 2 H(+) + CoA + (4Z,7Z,10Z,13Z,16Z,19Z)-docosahexaenoate in the intracellular. R08180 (EC 3.1.2.1, 3.1.2.2), encoded by ACOT7 or LOC100091099 or LOC100091117.
- H(+) + NADH(2-) + (6Z,9Z,12Z,15Z,18Z)-3-Oxotetracosapenta-6,9,12,15,18-enoyl-CoA ⇌ NAD(+) + (6Z,9Z,12Z,15Z,18Z)-3-Hydroxytetracosapenta-6,9,12,15,18-enoyl-CoA in the intracellular. R07952 (EC 1.1.1.211), encoded by HADHA.
- H2O + (2E,6Z,9Z,12Z,15Z,18Z)-Tetracosahexa-2,6,9,12,15,18-enoyl-CoA ⇌ (6Z,9Z,12Z,15Z,18Z)-3-Hydroxytetracosapenta-6,9,12,15,18-enoyl-CoA in the intracellular. R07951 (EC 4.2.1.-), encoded by HADHA.
- H(+) + NADH(2-) + (2E)-Octadecenoyl-[acp] ⇌ Octadecanoyl-[acyl-carrier protein] + NAD(+) in the intracellular. R07765 (EC 1.3.1.93), encoded by LOC100080249 or TECR or PECR.
- Oleoyl-[acyl-carrier protein] + 2 H2O + an oxidized electron acceptor ⇌ Octadecanoyl-[acyl-carrier protein] + AH2 + dioxygen in the intracellular. Acyl-[acyl-carrier-protein],hydrogen-donor:oxygen oxidoreductase (EC 1.14.19.2), encoded by SCD.
- 2 H(+) + 2 ferrocytochrome b5 + stearoyl-CoA(4-) + dioxygen ⇌ 2 ferricytochrome b5 + 2 H2O + oleoyl-CoA(4-) in the intracellular. steroyl-CoA,hydrogen-donor:oxygen oxidoreductase (EC 1.14.19.1), encoded by SCD.
- H2O + oleoyl-CoA(4-) ⇌ H(+) + CoA + oleate in the intracellular. Oleoyl-CoA hydrolase (EC 3.1.2.-, 3.1.2.2, 3.1.2.20), encoded by ACOT7 or LOC100091099 or LOC100091117.
- H(+) + NADH(2-) + (6Z,9Z,12Z,15Z,18Z,21Z)-3-Oxotetracosahexa-6,9,12,15,18,21-enoyl-CoA ⇌ NAD(+) + (6Z,9Z,12Z,15Z,18Z,21Z)-3-Hydroxytetracosahexa-6,9,12,15,18,21- enoyl-CoA in the intracellular. R07936 (EC 1.1.1.211), encoded by HADHA.
- H2O + (2E,6Z,9Z,12Z,15Z,18Z,21Z)-Tetracosahepta-2,6,9,12,15,18,21-enoyl- CoA ⇌ (6Z,9Z,12Z,15Z,18Z,21Z)-3-Hydroxytetracosahexa-6,9,12,15,18,21- enoyl-CoA in the intracellular. R07935 (EC 4.2.1.-, 4.2.1.74), encoded by HADHA.
- FAD + (6Z,9Z,12Z,15Z,18Z)-Tetracosapentaenoyl-CoA ⇌ FADH2 + (2E,6Z,9Z,12Z,15Z,18Z)-Tetracosahexa-2,6,9,12,15,18-enoyl-CoA in the intracellular. R07950 (EC 1.3.3.6), encoded by ACOX1.
- H(+) + CoA + arachidate ⇌ icosanoyl-CoA(4-) + H2O in the intracellular. Icosanoyl-CoA hydrolase (EC 3.1.2.2), encoded by ACOT7 or LOC100091099 or LOC100091117.
- H2O + linoleoyl-CoA(4-) ⇌ H(+) + CoA + linoleate in the intracellular. Linoleoyl-CoA hydrolase (EC 3.1.2.-, 3.1.2.2), encoded by ACOT7 or LOC100091099 or LOC100091117.
- H2O + arachidonoyl-CoA(4-) ⇌ H(+) + CoA + arachidonate in the intracellular. R08183 (EC 3.1.2.2, 3.1.2.20), encoded by ACOT7 or LOC100091099 or LOC100091117.
- H(+) + CoA + all-cis-icosa-8,11,14-trienoate ⇌ dihomo γ-linolenoyl-CoA + H2O in the intracellular. R08182 (EC 3.1.2.2), encoded by ACOT7 or LOC100091099 or LOC100091117.
- H2O + gamma-linolenoyl-CoA(4-) ⇌ H(+) + CoA + gamma-linolenate in the intracellular. R08181 (EC 3.1.2.2), encoded by ACOT7 or LOC100091099 or LOC100091117.
- H(+) + CoA + all-cis-5,8,11,14,17-icosapentaenoate ⇌ eicosapentaenoyl-CoA + H2O in the intracellular. R08179 (EC 3.1.2.2), encoded by ACOT7 or LOC100091099 or LOC100091117.
- H2O + α-linolenoyl-CoA ⇌ H(+) + CoA + alpha-linolenate in the intracellular. R08178 (EC 3.1.2.2), encoded by ACOT7 or LOC100091099 or LOC100091117.
- H(+) + malonyl-CoA(5-) + palmitoyl-CoA ⇌ CoA + CO(2) + 3-oxooctadecanoyl-CoA(4-) in the intracellular. R07758 (EC 2.3.1.199), encoded by ELOVL6.
- H(+) + 3-oxooctadecanoyl-CoA(4-) + NADPH ⇌ 3-hydroxyoctadecanoyl-CoA(4-) + NADP(+) in the intracellular. R07759 (EC 1.1.1.-, 1.1.1.211, 1.1.1.330), encoded by HSD17B12.
- H2O + trans-2-octadecenoyl-CoA(4-) ⇌ 3-hydroxyoctadecanoyl-CoA(4-) in the intracellular. R07760 (EC 4.2.1.-, 4.2.1.134, 4.2.1.17, 4.2.1.74), encoded by HACD2.
- H(+) + 3-Oxostearoyl-[acp] + NADPH ⇌ 3-Hydroxyoctadecanoyl-[acp] + NADP(+) in the intracellular. R07763 (EC 1.1.1.100), encoded by HSD17B12.
- H2O + (2E)-Octadecenoyl-[acp] ⇌ 3-Hydroxyoctadecanoyl-[acp] in the intracellular. R07764 (EC 4.2.1.134), encoded by HACD2.
- H(+) + NADPH + trans-2-octadecenoyl-CoA(4-) ⇌ stearoyl-CoA(4-) + NADP(+) in the intracellular. R07761 (EC 1.3.1.-, 1.3.1.38), encoded by LOC100080249 or TECR or PECR.
- H2O + stearoyl-CoA(4-) ⇌ H(+) + CoA + stearate in the intracellular. Stearoyl-CoA hydrolase (EC 3.1.2.2, 3.1.2.20), encoded by ACOT7 or LOC100091099 or LOC100091117.
- CO(2) + 3-Oxostearoyl-[acp] + holo-[acyl-carrier protein] ⇌ carboxyacetyl-[acyl-carrier protein] + palmitoyl-[acyl-carrier protein] in the intracellular. R07762 (EC 2.3.1.179, 2.3.1.199, 2.3.1.41), encoded by OXSM or ELOVL6.
- FAD + (6Z,9Z,12Z,15Z,18Z,21Z)-Tetracosahexaenoyl-CoA ⇌ FADH2 + (2E,6Z,9Z,12Z,15Z,18Z,21Z)-Tetracosahepta-2,6,9,12,15,18,21-enoyl- CoA in the intracellular. R07934 (EC 1.3.3.6), encoded by ACOX1.

Genes: OXSM, ELOVL6, PPT1, PPT2, ACOT7, LOC100091099, LOC100091117, ACSL4, ACSL1, ACSL6, ACSL3, ACSL5, ACSBG2, ACAA1, HADHA, ACOX1, HSD17B12, HACD2, LOC100080249, TECR, PECR, SCD